One subsystem of 2529380.3 (emmamglass/ProbioticsAndWomensHealth), a genome-scale metabolic model of Kosakonia quasisacchari: 10 reactions and 13 genes.
The model file names no subsystems; reactions are grouped by the subsystem or pathway that their identifiers have in BiGG, VMH, KEGG or MetaCyc, so a group may be only a fragment of its pathway.
Identifiers like ksa:C813_09945 are KEGG genes, often of other species, which seem to stand in for this genome's matching genes.

reaction | equation | compartment | EC | gene rule | PMID
1-Deoxy-D-Xylulose-5-Phosphate Synthase | Pyruvate + H+ + Glyceraldehyde3-phosphate -> 1-deoxy-D-xylulose5-phosphate + CO2 | cytosol | 2.2.1.7 | ksa:C813_09945 | -
Hydroxymethylpyrimidine Kinase (Phosphorylating) | Toxopyrimidine + ATP <-> ADP + H+ + 4-Amino-5-phosphomethyl-2-methylpyrimidine | cytosol | 2.7.1.49 | ksa:C813_23880 | -
Hydroxymethylpyrimidine Phosphokinase | 4-Amino-5-phosphomethyl-2-methylpyrimidine + ATP <-> 4-Amino-2-methyl-5-diphosphomethylpyrimidine + ADP | cytosol | 2.7.4.7 | ksa:C813_23880 | -
Tmp-Ppase | H+ + 4-Methyl-5--2-phosphoethyl-thiazole + 4-Amino-2-methyl-5-diphosphomethylpyrimidine <-> PPi + Thiamine phosphate | cytosol | 2.5.1.3 | ksa:C813_14115 | -
Rxnqt-4191.D | Thiamine phosphate + H2O -> Thiamin + Phosphate + H+ | cytosol | 3.1.3.-, 3.1.3.100, 3.1.3.2 | psuu:Psuf_007680 or ksa:C813_10180 or bba:Bd3653 or enr:H650_17470 or llm:llmg_1854 | -
Thiaminase I | Pyridine + Thiamin <-> Heteropyrithiamine + 4-Methyl-5--2-hydroxyethyl-thiazole | cytosol | 2.5.1.2 | srr:SerAS9_2400 | -
Hydroxyethylthiazole Kinase | 4-Methyl-5--2-hydroxyethyl-thiazole + ATP <-> 4-Methyl-5--2-phosphoethyl-thiazole + ADP + H+ | cytosol | 2.7.1.50 | ksa:C813_23875 | -
Thiamin Diphosphate Phosphohydrolase | H2O + TPP <-> Phosphate + H+ + Thiamine phosphate | cytosol | 3.6.1.15 | psuu:Psuf_007680 or enr:H650_17470 | -
ATP:thiamin-phosphate phosphotransferase | ATP + Thiamine phosphate -> ADP + TPP | cytosol | 2.7.4.16 | ccx:COCOR_07287 or enr:H650_20575 | -
ATP:thiamine phosphotransferase | ADP + Thiamine phosphate -> ATP + Thiamin | cytosol | 2.7.1.89 | ksa:C813_05520 | -

Subsystem: Thiamine metabolism